AGORA2 Lachnospiraceae nov ERR1022480: Fatty acid synthesis
Organism: Lachnospiraceae nov ERR1022480
97 reactions and 11 genes.
Reactions are grouped by the subsystem they have in other AGORA2 strains.

reaction | equation | compartment | EC | gene rule | PMID
3OAS100: 3-oxoacyl-[acyl-carrier-protein] synthase (n-C10:0) | proton + Malonyl-[acyl-carrier protein] + Octanoyl-ACP (n-C8:0ACP) => 3-Oxodecanoyl-[acyl-carrier protein] + acyl carrier protein + Carbon dioxide | cytoplasm | 2.3.1.41 | ERR1022480.contigs.RAST.CDS.2865 and ERR1022480.contigs.RAST.CDS.2860 | -
3OAR100: 3-oxoacyl-[acyl-carrier-protein] reductase (n-C10:0) | 3-Oxodecanoyl-[acyl-carrier protein] + proton + Nicotinamide adenine dinucleotide phosphate - reduced <=> (R)-3-Hydroxydecanoyl-[acyl-carrier protein] + Nicotinamide adenine dinucleotide phosphate | cytoplasm | 1.1.1.100 | ERR1022480.contigs.RAST.CDS.1400 or ERR1022480.contigs.RAST.CDS.2864 or ERR1022480.contigs.RAST.CDS.822 or ERR1022480.contigs.RAST.CDS.2537 or ERR1022480.contigs.RAST.CDS.1336 | -
3OAS10M11: 10-methyl-undecanoyl-ACPmalonyl-[acyl-carrier-protein] C-acyltransferase (decarboxylating) | 10-methyl-undecanoyl-ACP + proton + Malonyl-[acyl-carrier protein] => 12-methyl-3-oxo-tridecanoyl-ACP + acyl carrier protein + Carbon dioxide | cytoplasm | 2.3.1.41 | ERR1022480.contigs.RAST.CDS.2860 and ERR1022480.contigs.RAST.CDS.2865 | -
3OAR12M13: 12-methyl-3-oxo-tridecanoyl-ACPNADP+ oxidoreductase | 12-methyl-3-oxo-tridecanoyl-ACP + proton + Nicotinamide adenine dinucleotide phosphate - reduced <=> 12-methyl-3-hydroxy-tridecanoyl-ACP + Nicotinamide adenine dinucleotide phosphate | cytoplasm | 1.1.1.100 | ERR1022480.contigs.RAST.CDS.822 or ERR1022480.contigs.RAST.CDS.2864 or ERR1022480.contigs.RAST.CDS.1400 or ERR1022480.contigs.RAST.CDS.1336 or ERR1022480.contigs.RAST.CDS.2537 | -
3OAS120: 3-oxoacyl-[acyl-carrier-protein] synthase (n-C12:0) | Decanoyl-ACP (n-C10:0ACP) + proton + Malonyl-[acyl-carrier protein] => 3-Oxododecanoyl-[acyl-carrier protein] + acyl carrier protein + Carbon dioxide | cytoplasm | 2.3.1.41 | ERR1022480.contigs.RAST.CDS.2860 and ERR1022480.contigs.RAST.CDS.2865 | -
3OAR120: 3-oxoacyl-[acyl-carrier-protein] reductase (n-C12:0) | 3-Oxododecanoyl-[acyl-carrier protein] + proton + Nicotinamide adenine dinucleotide phosphate - reduced <=> (R)-3-Hydroxydodecanoyl-[acyl-carrier protein] + Nicotinamide adenine dinucleotide phosphate | cytoplasm | 1.1.1.100 | ERR1022480.contigs.RAST.CDS.822 or ERR1022480.contigs.RAST.CDS.2864 or ERR1022480.contigs.RAST.CDS.1400 or ERR1022480.contigs.RAST.CDS.1336 or ERR1022480.contigs.RAST.CDS.2537 | -
3OAS12M13: 12-methyl-tridecanoyl-ACPmalonyl-[acyl-carrier-protein] C-acyltransferase (decarboxylating) | 12-methyl-tridecanoyl-ACP + proton + Malonyl-[acyl-carrier protein] => 14-methyl-3-oxo-pentadecanoyl-ACP + acyl carrier protein + Carbon dioxide | cytoplasm | 2.3.1.41 | ERR1022480.contigs.RAST.CDS.2865 and ERR1022480.contigs.RAST.CDS.2860 | -
3OAR14M15: 14-methyl-3-oxo-pentadecanoyl-ACPNADP+ oxidoreductase | 14-methyl-3-oxo-pentadecanoyl-ACP + proton + Nicotinamide adenine dinucleotide phosphate - reduced <=> 14-methyl-3-hydroxy-pentadecanoyl-ACP + Nicotinamide adenine dinucleotide phosphate | cytoplasm | 1.1.1.100 | ERR1022480.contigs.RAST.CDS.2537 or ERR1022480.contigs.RAST.CDS.1336 or ERR1022480.contigs.RAST.CDS.1400 or ERR1022480.contigs.RAST.CDS.2864 or ERR1022480.contigs.RAST.CDS.822 | -
3OAS140: 3-oxoacyl-[acyl-carrier-protein] synthase (n-C14:0) | Dodecanoyl-ACP (n-C12:0ACP) + proton + Malonyl-[acyl-carrier protein] => 3-Oxotetradecanoyl-[acyl-carrier protein] + acyl carrier protein + Carbon dioxide | cytoplasm | 2.3.1.41 | ERR1022480.contigs.RAST.CDS.2865 and ERR1022480.contigs.RAST.CDS.2860 | -
3OAR140: 3-oxoacyl-[acyl-carrier-protein] reductase (n-C14:0) | 3-Oxotetradecanoyl-[acyl-carrier protein] + proton + Nicotinamide adenine dinucleotide phosphate - reduced <=> (R)-3-Hydroxytetradecanoyl-[acyl-carrier protein] + Nicotinamide adenine dinucleotide phosphate | cytoplasm | 1.1.1.100 | ERR1022480.contigs.RAST.CDS.2537 or ERR1022480.contigs.RAST.CDS.1336 or ERR1022480.contigs.RAST.CDS.1400 or ERR1022480.contigs.RAST.CDS.2864 or ERR1022480.contigs.RAST.CDS.822 | -
3OAS160: 3-oxoacyl-[acyl-carrier-protein] synthase (n-C16:0) | proton + Malonyl-[acyl-carrier protein] + Myristoyl-ACP (n-C14:0ACP) => 3-Oxohexadecanoyl-[acyl-carrier protein] + acyl carrier protein + Carbon dioxide | cytoplasm | 2.3.1.41 | ERR1022480.contigs.RAST.CDS.2865 and ERR1022480.contigs.RAST.CDS.2860 | -
3OAR160: 3-oxoacyl-[acyl-carrier-protein] reductase (n-C16:0) | 3-Oxohexadecanoyl-[acyl-carrier protein] + proton + Nicotinamide adenine dinucleotide phosphate - reduced <=> R-3-hydroxypalmitoyl-[acyl-carrier protein] + Nicotinamide adenine dinucleotide phosphate | cytoplasm | 1.1.1.100 | ERR1022480.contigs.RAST.CDS.2864 or ERR1022480.contigs.RAST.CDS.1400 or ERR1022480.contigs.RAST.CDS.822 or ERR1022480.contigs.RAST.CDS.1336 or ERR1022480.contigs.RAST.CDS.2537 | -
3OAS180: 3-oxoacyl-[acyl-carrier-protein] synthase (n-C18:0) | proton + Malonyl-[acyl-carrier protein] + Palmitoyl-ACP (n-C16:0ACP) => 3-Oxooctadecanoyl-[acyl-carrier protein] + acyl carrier protein + Carbon dioxide | cytoplasm | 2.3.1.41 | ERR1022480.contigs.RAST.CDS.2865 and ERR1022480.contigs.RAST.CDS.2860 | -
3OAR180: 3-oxoacyl-[acyl-carrier-protein] reductase (n-C18:0) | 3-Oxooctadecanoyl-[acyl-carrier protein] + proton + Nicotinamide adenine dinucleotide phosphate - reduced <=> (R)-3-Hydroxyoctadecanoyl-[acyl-carrier protein] + Nicotinamide adenine dinucleotide phosphate | cytoplasm | 1.1.1.100 | ERR1022480.contigs.RAST.CDS.822 or ERR1022480.contigs.RAST.CDS.2864 or ERR1022480.contigs.RAST.CDS.1400 or ERR1022480.contigs.RAST.CDS.1336 or ERR1022480.contigs.RAST.CDS.2537 | -
3OAS2M3: 2-methylpropionyl-ACPmalonyl-[acyl-carrier-protein] C-acyltransferase (decarboxylating) | 2-methylpropionyl-ACP,isobutyryl-ACP + proton + Malonyl-[acyl-carrier protein] => 4-methyl-3-oxo-pentanoyl-ACP + acyl carrier protein + Carbon dioxide | cytoplasm | 2.3.1.41 | ERR1022480.contigs.RAST.CDS.2865 and ERR1022480.contigs.RAST.CDS.2860 | -
3OAR4M5: 4-methyl-3-oxo-pentanoyl-ACPNADP+ oxidoreductase | 4-methyl-3-oxo-pentanoyl-ACP + proton + Nicotinamide adenine dinucleotide phosphate - reduced <=> 4-methyl-3-hydroxy-pentanoyl-ACP + Nicotinamide adenine dinucleotide phosphate | cytoplasm | 1.1.1.100 | ERR1022480.contigs.RAST.CDS.2537 or ERR1022480.contigs.RAST.CDS.1336 or ERR1022480.contigs.RAST.CDS.822 or ERR1022480.contigs.RAST.CDS.1400 or ERR1022480.contigs.RAST.CDS.2864 | -
3OAS3M4: 3-methylbutanoyl-ACPmalonyl-[acyl-carrier-protein] C-acyltransferase (decarboxylating) | 3-methylbutanoyl-ACP,isovaleryl-ACP + proton + Malonyl-[acyl-carrier protein] => 5-methyl-3-oxo-hexanoyl-ACP + acyl carrier protein + Carbon dioxide | cytoplasm | 2.3.1.41 | ERR1022480.contigs.RAST.CDS.2860 and ERR1022480.contigs.RAST.CDS.2865 | -
3OAR5M6: 5-methyl-3-oxo-hexanoyl-ACPNADP+ oxidoreductase | 5-methyl-3-oxo-hexanoyl-ACP + proton + Nicotinamide adenine dinucleotide phosphate - reduced <=> 5-methyl-3-hydroxy-hexanoyl-ACP + Nicotinamide adenine dinucleotide phosphate | cytoplasm | 1.1.1.100 | ERR1022480.contigs.RAST.CDS.1336 or ERR1022480.contigs.RAST.CDS.2537 or ERR1022480.contigs.RAST.CDS.2864 or ERR1022480.contigs.RAST.CDS.1400 or ERR1022480.contigs.RAST.CDS.822 | -
3HAD5M6: 5-methyl-3-hydroxy-hexanoyl-ACP hydro-lyase | 5-methyl-3-hydroxy-hexanoyl-ACP => 5-methyl-trans-hex-2-enoyl-ACP + Water | cytoplasm | 4.2.1.59 | - | -
EAR5M6x: 5-methyl-trans-hex-2-enoyl-ACPNAD+ oxidoreductase (A-specific) | 5-methyl-trans-hex-2-enoyl-ACP + proton + Nicotinamide adenine dinucleotide - reduced => 5-methyl-hexanoyl-ACP + Nicotinamide adenine dinucleotide | cytoplasm | 1.3.1.9 | - | -
3OAS5M6: 5-methyl-hexanoyl-ACPmalonyl-[acyl-carrier-protein] C-acyltransferase (decarboxylating) | 5-methyl-hexanoyl-ACP + proton + Malonyl-[acyl-carrier protein] => 7-methyl-3-oxo-octanoyl-ACP + acyl carrier protein + Carbon dioxide | cytoplasm | 2.3.1.41 | ERR1022480.contigs.RAST.CDS.2865 and ERR1022480.contigs.RAST.CDS.2860 | -
3OAR7M8: 7-methyl-3-oxo-octanoyl-ACPNADP+ oxidoreductase | 7-methyl-3-oxo-octanoyl-ACP + proton + Nicotinamide adenine dinucleotide phosphate - reduced <=> 7-methyl-3-hydroxy-octanoyl-ACP + Nicotinamide adenine dinucleotide phosphate | cytoplasm | 1.1.1.100 | ERR1022480.contigs.RAST.CDS.2864 or ERR1022480.contigs.RAST.CDS.1400 or ERR1022480.contigs.RAST.CDS.822 or ERR1022480.contigs.RAST.CDS.1336 or ERR1022480.contigs.RAST.CDS.2537 | -
3HAD7M8: 7-methyl-3-hydroxy-octanoyl-ACP hydro-lyase | 7-methyl-3-hydroxy-octanoyl-ACP => 7-methyl-trans-oct-2-enoyl-ACP + Water | cytoplasm | 4.2.1.59 | - | -
EAR7M8x: 7-methyl-trans-oct-2-enoyl-ACPNAD+ oxidoreductase (A-specific) | 7-methyl-trans-oct-2-enoyl-ACP + proton + Nicotinamide adenine dinucleotide - reduced => 7-methyl-octanoyl-ACP + Nicotinamide adenine dinucleotide | cytoplasm | 1.3.1.9 | - | -
3OAS7M8: 7-methyl-octanoyl-ACPmalonyl-[acyl-carrier-protein] C-acyltransferase (decarboxylating) | 7-methyl-octanoyl-ACP + proton + Malonyl-[acyl-carrier protein] => 9-methyl-3-oxo-decanoyl-ACP + acyl carrier protein + Carbon dioxide | cytoplasm | 2.3.1.41 | ERR1022480.contigs.RAST.CDS.2860 and ERR1022480.contigs.RAST.CDS.2865 | -
3OAR9M10: 9-methyl-3-oxo-decanoyl-ACPNADP+ oxidoreductase | 9-methyl-3-oxo-decanoyl-ACP + proton + Nicotinamide adenine dinucleotide phosphate - reduced <=> 9-methyl-3-hydroxy-decanoyl-ACP + Nicotinamide adenine dinucleotide phosphate | cytoplasm | 1.1.1.100 | ERR1022480.contigs.RAST.CDS.2537 or ERR1022480.contigs.RAST.CDS.1336 or ERR1022480.contigs.RAST.CDS.822 or ERR1022480.contigs.RAST.CDS.1400 or ERR1022480.contigs.RAST.CDS.2864 | -
3HAD9M10: 9-methyl-3-hydroxy-decanoyl-ACP hydro-lyase | 9-methyl-3-hydroxy-decanoyl-ACP => 9-methyl-trans-dec-2-enoyl-ACP + Water | cytoplasm | 4.2.1.59 | - | -
EAR9M10x: 9-methyl-trans-dec-2-enoyl-ACPNAD+ oxidoreductase (A-specific) | 9-methyl-trans-dec-2-enoyl-ACP + proton + Nicotinamide adenine dinucleotide - reduced => 9-methyl-decanoyl-ACP + Nicotinamide adenine dinucleotide | cytoplasm | 1.3.1.9 | - | -
3OAS9M10: 9-methyl-decanoyl-ACPmalonyl-[acyl-carrier-protein] C-acyltransferase (decarboxylating) | 9-methyl-decanoyl-ACP + proton + Malonyl-[acyl-carrier protein] => 11-methyl-3-oxo-dodecanoyl-ACP + acyl carrier protein + Carbon dioxide | cytoplasm | 2.3.1.41 | ERR1022480.contigs.RAST.CDS.2860 and ERR1022480.contigs.RAST.CDS.2865 | -
3OAR11M12: 11-methyl-3-oxo-dodecanoyl-ACPNADP+ oxidoreductase | 11-methyl-3-oxo-dodecanoyl-ACP + proton + Nicotinamide adenine dinucleotide phosphate - reduced <=> 11-methyl-3-hydroxy-dodecanoyl-ACP + Nicotinamide adenine dinucleotide phosphate | cytoplasm | 1.1.1.100 | ERR1022480.contigs.RAST.CDS.2537 or ERR1022480.contigs.RAST.CDS.1336 or ERR1022480.contigs.RAST.CDS.1400 or ERR1022480.contigs.RAST.CDS.2864 or ERR1022480.contigs.RAST.CDS.822 | -
3HAD11M12: 11-methyl-3-hydroxy-dodecanoyl-ACP hydro-lyase | 11-methyl-3-hydroxy-dodecanoyl-ACP => 11-methyl-trans-dodec-2-enoyl-ACP + Water | cytoplasm | 4.2.1.59 | - | -
EAR11M12x: 11-methyl-trans-dodec-2-enoyl-ACPNAD+ oxidoreductase (A-specific) | 11-methyl-trans-dodec-2-enoyl-ACP + proton + Nicotinamide adenine dinucleotide - reduced => 11-methyl-dodecanoyl-ACP + Nicotinamide adenine dinucleotide | cytoplasm | 1.3.1.9 | - | -
3OAS11M12: 11-methyl-dodecanoyl-ACPmalonyl-[acyl-carrier-protein] C-acyltransferase (decarboxylating) | 11-methyl-dodecanoyl-ACP + proton + Malonyl-[acyl-carrier protein] => 13-methyl-3-oxo-tetra-decanoyl-ACP + acyl carrier protein + Carbon dioxide | cytoplasm | 2.3.1.41 | ERR1022480.contigs.RAST.CDS.2860 and ERR1022480.contigs.RAST.CDS.2865 | -
3OAR13M14: 13-methyl-3-oxo-tetra-decanoyl-ACPNADP+ oxidoreductase | 13-methyl-3-oxo-tetra-decanoyl-ACP + proton + Nicotinamide adenine dinucleotide phosphate - reduced <=> 13-methyl-3-hydroxy-tetra-decanoyl-ACP + Nicotinamide adenine dinucleotide phosphate | cytoplasm | 1.1.1.100 | ERR1022480.contigs.RAST.CDS.2537 or ERR1022480.contigs.RAST.CDS.1336 or ERR1022480.contigs.RAST.CDS.822 or ERR1022480.contigs.RAST.CDS.1400 or ERR1022480.contigs.RAST.CDS.2864 | -
3HAD13M14: 13-methyl-3-hydroxy-tetra-decanoyl-ACP hydro-lyase | 13-methyl-3-hydroxy-tetra-decanoyl-ACP => 13-methyl-trans-tetra-dec-2-enoyl-ACP + Water | cytoplasm | 4.2.1.59 | - | -
EAR13M14x: 13-methyl-trans-tetra-dec-2-enoyl-ACPNAD+ oxidoreductase (A-specific) | 13-methyl-trans-tetra-dec-2-enoyl-ACP + proton + Nicotinamide adenine dinucleotide - reduced => 13-methyl-tetra-decanoyl-ACP + Nicotinamide adenine dinucleotide | cytoplasm | 1.3.1.9 | - | -
3OAS13M14: 13-methyl-tetra-decanoyl-ACPmalonyl-[acyl-carrier-protein] C-acyltransferase (decarboxylating) | 13-methyl-tetra-decanoyl-ACP + proton + Malonyl-[acyl-carrier protein] => 15-methyl-3-oxo-hexa-decanoyl-ACP + acyl carrier protein + Carbon dioxide | cytoplasm | 2.3.1.41 | ERR1022480.contigs.RAST.CDS.2865 and ERR1022480.contigs.RAST.CDS.2860 | -
3OAR15M16: 15-methyl-3-oxo-hexa-decanoyl-ACPNADP+ oxidoreductase | 15-methyl-3-oxo-hexa-decanoyl-ACP + proton + Nicotinamide adenine dinucleotide phosphate - reduced <=> 15-methyl-3-hydroxy-hexa-decanoyl-ACP + Nicotinamide adenine dinucleotide phosphate | cytoplasm | 1.1.1.100 | ERR1022480.contigs.RAST.CDS.1336 or ERR1022480.contigs.RAST.CDS.2537 or ERR1022480.contigs.RAST.CDS.822 or ERR1022480.contigs.RAST.CDS.2864 or ERR1022480.contigs.RAST.CDS.1400 | -
3HAD15M16: 15-methyl-3-hydroxy-hexa-decanoyl-ACP hydro-lyase | 15-methyl-3-hydroxy-hexa-decanoyl-ACP => 15-methyl-trans-hexa-dec-2-enoyl-ACP + Water | cytoplasm | 4.2.1.59 | - | -
EAR15M16x: 15-methyl-trans-hexa-dec-2-enoyl-ACPNAD+ oxidoreductase (A-specific) | 15-methyl-trans-hexa-dec-2-enoyl-ACP + proton + Nicotinamide adenine dinucleotide - reduced => 15-methyl-hexa-decanoyl-ACP + Nicotinamide adenine dinucleotide | cytoplasm | 1.3.1.9 | - | -
3OAS4M3O6: 4-methyl-3-oxo-hexanoyl-ACPmalonyl-[acyl-carrier-protein] C-acyltransferase (decarboxylating) | 2-methylbutanoyl-ACP,2-methylbutyryl-ACP + proton + Malonyl-[acyl-carrier protein] => 4-methyl-3-oxo-hexanoyl-ACP + acyl carrier protein + Carbon dioxide | cytoplasm | 2.3.1.41 | ERR1022480.contigs.RAST.CDS.2865 and ERR1022480.contigs.RAST.CDS.2860 | -
3OAR4M6: 4-methyl-3-oxo-hexanoyl-ACPNADP+ oxidoreductase | 4-methyl-3-oxo-hexanoyl-ACP + proton + Nicotinamide adenine dinucleotide phosphate - reduced <=> 4-methyl-3-hydroxy-hexanoyl-ACP + Nicotinamide adenine dinucleotide phosphate | cytoplasm | 1.1.1.100 | ERR1022480.contigs.RAST.CDS.2537 or ERR1022480.contigs.RAST.CDS.1336 or ERR1022480.contigs.RAST.CDS.822 or ERR1022480.contigs.RAST.CDS.1400 or ERR1022480.contigs.RAST.CDS.2864 | -
3HAD4M6: 4-methyl-3-hydroxy-hexanoyl-ACP hydro-lyase | 4-methyl-3-hydroxy-hexanoyl-ACP => 4-methyl-trans-hex-2-enoyl-ACP + Water | cytoplasm | 4.2.1.59 | - | -
EAR4M6x: 4-methyl-trans-hex-2-enoyl-ACPNAD+ oxidoreductase (A-specific) | 4-methyl-trans-hex-2-enoyl-ACP + proton + Nicotinamide adenine dinucleotide - reduced => 4-methyl-hexanoyl-ACP + Nicotinamide adenine dinucleotide | cytoplasm | 1.3.1.9 | - | -
3OAS4M6: 4-methyl-hexanoyl-ACPmalonyl-[acyl-carrier-protein] C-acyltransferase (decarboxylating) | 4-methyl-hexanoyl-ACP + proton + Malonyl-[acyl-carrier protein] => 6-methyl-3-oxo-octanoyl-ACP + acyl carrier protein + Carbon dioxide | cytoplasm | 2.3.1.41 | ERR1022480.contigs.RAST.CDS.2860 and ERR1022480.contigs.RAST.CDS.2865 | -
3OAR6M8: 6-methyl-3-oxo-octanoyl-ACPNADP+ oxidoreductase | 6-methyl-3-oxo-octanoyl-ACP + proton + Nicotinamide adenine dinucleotide phosphate - reduced <=> 6-methyl-3-hydroxy-octanoyl-ACP + Nicotinamide adenine dinucleotide phosphate | cytoplasm | 1.1.1.100 | ERR1022480.contigs.RAST.CDS.822 or ERR1022480.contigs.RAST.CDS.2864 or ERR1022480.contigs.RAST.CDS.1400 or ERR1022480.contigs.RAST.CDS.1336 or ERR1022480.contigs.RAST.CDS.2537 | -
3HAD6M8: 6-methyl-3-hydroxy-octanoyl-ACP hydro-lyase | 6-methyl-3-hydroxy-octanoyl-ACP => 6-methyl-trans-oct-2-enoyl-ACP + Water | cytoplasm | 4.2.1.59 | - | -
EAR6M8x: 6-methyl-trans-oct-2-enoyl-ACPNAD+ oxidoreductase (A-specific) | 6-methyl-trans-oct-2-enoyl-ACP + proton + Nicotinamide adenine dinucleotide - reduced => 6-methyl-octanoyl-ACP + Nicotinamide adenine dinucleotide | cytoplasm | 1.3.1.9 | - | -
3OAS6M8: 6-methyl-octanoyl-ACPmalonyl-[acyl-carrier-protein] C-acyltransferase (decarboxylating) | 6-methyl-octanoyl-ACP + proton + Malonyl-[acyl-carrier protein] => 8-methyl-3-oxo-decanoyl-ACP + acyl carrier protein + Carbon dioxide | cytoplasm | 2.3.1.41 | ERR1022480.contigs.RAST.CDS.2860 and ERR1022480.contigs.RAST.CDS.2865 | -
3OAR8M10: 8-methyl-3-oxo-decanoyl-ACPNADP+ oxidoreductase | 8-methyl-3-oxo-decanoyl-ACP + proton + Nicotinamide adenine dinucleotide phosphate - reduced <=> 8-methyl-3-hydroxy-decanoyl-ACP + Nicotinamide adenine dinucleotide phosphate | cytoplasm | 1.1.1.100 | ERR1022480.contigs.RAST.CDS.1336 or ERR1022480.contigs.RAST.CDS.2537 or ERR1022480.contigs.RAST.CDS.822 or ERR1022480.contigs.RAST.CDS.2864 or ERR1022480.contigs.RAST.CDS.1400 | -
3HAD8M10: 8-methyl-3-hydroxy-decanoyl-ACP hydro-lyase | 8-methyl-3-hydroxy-decanoyl-ACP => 8-methyl-trans-dec-2-enoyl-ACP + Water | cytoplasm | 4.2.1.59 | - | -
EAR8M10x: 8-methyl-trans-dec-2-enoyl-ACPNAD+ oxidoreductase (A-specific) | 8-methyl-trans-dec-2-enoyl-ACP + proton + Nicotinamide adenine dinucleotide - reduced => 8-methyl-decanoyl-ACP + Nicotinamide adenine dinucleotide | cytoplasm | 1.3.1.9 | - | -
3OAS8M10: 8-methyl-decanoyl-ACPmalonyl-[acyl-carrier-protein] C-acyltransferase (decarboxylating) | 8-methyl-decanoyl-ACP + proton + Malonyl-[acyl-carrier protein] => 10-methyl-3-oxo-dodecanoyl-ACP + acyl carrier protein + Carbon dioxide | cytoplasm | 2.3.1.41 | ERR1022480.contigs.RAST.CDS.2865 and ERR1022480.contigs.RAST.CDS.2860 | -
3OAR10M12: 10-methyl-3-oxo-dodecanoyl-ACPNADP+ oxidoreductase | 10-methyl-3-oxo-dodecanoyl-ACP + proton + Nicotinamide adenine dinucleotide phosphate - reduced <=> 10-methyl-3-hydroxy-dodecanoyl-ACP + Nicotinamide adenine dinucleotide phosphate | cytoplasm | 1.1.1.100 | ERR1022480.contigs.RAST.CDS.1400 or ERR1022480.contigs.RAST.CDS.2864 or ERR1022480.contigs.RAST.CDS.822 or ERR1022480.contigs.RAST.CDS.2537 or ERR1022480.contigs.RAST.CDS.1336 | -
3HAD10M12: 10-methyl-3-hydroxy-dodecanoyl-ACP hydro-lyase | 10-methyl-3-hydroxy-dodecanoyl-ACP => 10-methyl-trans-dodec-2-enoyl-ACP + Water | cytoplasm | 4.2.1.59 | - | -
EAR10M12x: 10-methyl-trans-dodec-2-enoyl-ACPNAD+ oxidoreductase (A-specific) | 10-methyl-trans-dodec-2-enoyl-ACP + proton + Nicotinamide adenine dinucleotide - reduced => 10-methyl-dodecanoyl-ACP + Nicotinamide adenine dinucleotide | cytoplasm | 1.3.1.9 | - | -
3OAS10M12: 10-methyl-dodecanoyl-ACPmalonyl-[acyl-carrier-protein] C-acyltransferase (decarboxylating) | 10-methyl-dodecanoyl-ACP + proton + Malonyl-[acyl-carrier protein] => 12-methyl-3-oxo-tetra-decanoyl-ACP + acyl carrier protein + Carbon dioxide | cytoplasm | 2.3.1.41 | ERR1022480.contigs.RAST.CDS.2860 and ERR1022480.contigs.RAST.CDS.2865 | -
3OAR12M14: 12-methyl-3-oxo-tetra-decanoyl-ACPNADP+ oxidoreductase | 12-methyl-3-oxo-tetra-decanoyl-ACP + proton + Nicotinamide adenine dinucleotide phosphate - reduced <=> 12-methyl-3-hydroxy-tetra-decanoyl-ACP + Nicotinamide adenine dinucleotide phosphate | cytoplasm | 1.1.1.100 | ERR1022480.contigs.RAST.CDS.822 or ERR1022480.contigs.RAST.CDS.2864 or ERR1022480.contigs.RAST.CDS.1400 or ERR1022480.contigs.RAST.CDS.1336 or ERR1022480.contigs.RAST.CDS.2537 | -
3HAD12M14: 12-methyl-3-hydroxy-tetra-decanoyl-ACP hydro-lyase | 12-methyl-3-hydroxy-tetra-decanoyl-ACP => 12-methyl-trans-tetra-dec-2-enoyl-ACP + Water | cytoplasm | 4.2.1.59 | - | -
EAR12M14x: 12-methyl-trans-tetra-dec-2-enoyl-ACPNAD+ oxidoreductase (A-specific) | 12-methyl-trans-tetra-dec-2-enoyl-ACP + proton + Nicotinamide adenine dinucleotide - reduced => 12-methyl-tetra-decanoyl-ACP + Nicotinamide adenine dinucleotide | cytoplasm | 1.3.1.9 | - | -
3OAS12M14: 12-methyl-tetra-decanoyl-ACPmalonyl-[acyl-carrier-protein] C-acyltransferase (decarboxylating) | 12-methyl-tetra-decanoyl-ACP + proton + Malonyl-[acyl-carrier protein] => 14-methyl-3-oxo-hexa-decanoyl-ACP + acyl carrier protein + Carbon dioxide | cytoplasm | 2.3.1.41 | ERR1022480.contigs.RAST.CDS.2865 and ERR1022480.contigs.RAST.CDS.2860 | -
3OAR14M16: 14-methyl-3-oxo-hexa-decanoyl-ACPNADP+ oxidoreductase | 14-methyl-3-oxo-hexa-decanoyl-ACP + proton + Nicotinamide adenine dinucleotide phosphate - reduced <=> 14-methyl-3-hydroxy-hexa-decanoyl-ACP + Nicotinamide adenine dinucleotide phosphate | cytoplasm | 1.1.1.100 | ERR1022480.contigs.RAST.CDS.2537 or ERR1022480.contigs.RAST.CDS.1336 or ERR1022480.contigs.RAST.CDS.822 or ERR1022480.contigs.RAST.CDS.1400 or ERR1022480.contigs.RAST.CDS.2864 | -
3HAD14M16: 14-methyl-3-hydroxy-hexa-decanoyl-ACP hydro-lyase | 14-methyl-3-hydroxy-hexa-decanoyl-ACP => 14-methyl-trans-hexa-dec-2-enoyl-ACP + Water | cytoplasm | 4.2.1.59 | - | -
EAR14M16: 14mtpalm2eACP[c][e]:nad[c]P+ oxidoreductase (A-specific) | 14-methyl-trans-hexa-dec-2-enoyl-ACP + proton + Nicotinamide adenine dinucleotide phosphate - reduced => 14-methyl-hexa-decanoyl-ACP + Nicotinamide adenine dinucleotide phosphate | cytoplasm | 1.3.1.10 | - | -
3OAS4M5: 4-methyl-pentanoyl-ACPmalonyl-[acyl-carrier-protein] C-acyltransferase (decarboxylating) | 4-methyl-pentanoyl-ACP + proton + Malonyl-[acyl-carrier protein] => 6-methyl-3-oxo-heptanoyl-ACP + acyl carrier protein + Carbon dioxide | cytoplasm | 2.3.1.41 | ERR1022480.contigs.RAST.CDS.2865 and ERR1022480.contigs.RAST.CDS.2860 | -
3OAR6M7: 6-methyl-3-oxo-heptanoyl-ACPNADP+ oxidoreductase | 6-methyl-3-oxo-heptanoyl-ACP + proton + Nicotinamide adenine dinucleotide phosphate - reduced <=> 6-methyl-3-hydroxy-heptanoyl-ACP + Nicotinamide adenine dinucleotide phosphate | cytoplasm | 1.1.1.100 | ERR1022480.contigs.RAST.CDS.2537 or ERR1022480.contigs.RAST.CDS.1336 or ERR1022480.contigs.RAST.CDS.1400 or ERR1022480.contigs.RAST.CDS.2864 or ERR1022480.contigs.RAST.CDS.822 | -
3OAS60: 3-oxoacyl-[acyl-carrier-protein] synthase (n-C6:0) | Butyryl-ACP (n-C4:0ACP) + proton + Malonyl-[acyl-carrier protein] => 3-Oxohexanoyl-[acyl-carrier protein] + acyl carrier protein + Carbon dioxide | cytoplasm | 2.3.1.41 | ERR1022480.contigs.RAST.CDS.2865 and ERR1022480.contigs.RAST.CDS.2860 | -
3OAR60: 3-oxoacyl-[acyl-carrier-protein] reductase (n-C6:0) | 3-Oxohexanoyl-[acyl-carrier protein] + proton + Nicotinamide adenine dinucleotide phosphate - reduced <=> (R)-3-Hydroxyhexanoyl-[acyl-carrier protein] + Nicotinamide adenine dinucleotide phosphate | cytoplasm | 1.1.1.100 | ERR1022480.contigs.RAST.CDS.1400 or ERR1022480.contigs.RAST.CDS.2864 or ERR1022480.contigs.RAST.CDS.822 or ERR1022480.contigs.RAST.CDS.2537 or ERR1022480.contigs.RAST.CDS.1336 | -
3OAS6M7: 6-methyl-heptanoyl-ACPmalonyl-[acyl-carrier-protein] C-acyltransferase (decarboxylating) | 6-methyl-heptanoyl-ACP + proton + Malonyl-[acyl-carrier protein] => 8-methyl-3-oxo-nonanoyl-ACP + acyl carrier protein + Carbon dioxide | cytoplasm | 2.3.1.41 | ERR1022480.contigs.RAST.CDS.2865 and ERR1022480.contigs.RAST.CDS.2860 | -
3OAR8M9: 8-methyl-3-oxo-nonanoyl-ACPNADP+ oxidoreductase | 8-methyl-3-oxo-nonanoyl-ACP + proton + Nicotinamide adenine dinucleotide phosphate - reduced <=> 8-methyl-3-hydroxy-nonanoyl-ACP + Nicotinamide adenine dinucleotide phosphate | cytoplasm | 1.1.1.100 | ERR1022480.contigs.RAST.CDS.1336 or ERR1022480.contigs.RAST.CDS.2537 or ERR1022480.contigs.RAST.CDS.822 or ERR1022480.contigs.RAST.CDS.2864 or ERR1022480.contigs.RAST.CDS.1400 | -
3OAS80: 3-oxoacyl-[acyl-carrier-protein] synthase (n-C8:0) | proton + Hexanoyl-ACP (n-C6:0ACP) + Malonyl-[acyl-carrier protein] => 3-Oxooctanoyl-[acyl-carrier protein] + acyl carrier protein + Carbon dioxide | cytoplasm | 2.3.1.41 | ERR1022480.contigs.RAST.CDS.2860 and ERR1022480.contigs.RAST.CDS.2865 | -
3OAR80: 3-oxoacyl-[acyl-carrier-protein] reductase (n-C8:0) | 3-Oxooctanoyl-[acyl-carrier protein] + proton + Nicotinamide adenine dinucleotide phosphate - reduced <=> (R)-3-Hydroxyoctanoyl-[acyl-carrier protein] + Nicotinamide adenine dinucleotide phosphate | cytoplasm | 1.1.1.100 | ERR1022480.contigs.RAST.CDS.1336 or ERR1022480.contigs.RAST.CDS.2537 or ERR1022480.contigs.RAST.CDS.2864 or ERR1022480.contigs.RAST.CDS.1400 or ERR1022480.contigs.RAST.CDS.822 | -
3OAS8M9: 8-methyl-nonanoyl-ACPmalonyl-[acyl-carrier-protein] C-acyltransferase (decarboxylating) | 8-methyl-nonanoyl-ACP + proton + Malonyl-[acyl-carrier protein] => 10-methyl-3-oxo-undecanoyl-ACP + acyl carrier protein + Carbon dioxide | cytoplasm | 2.3.1.41 | ERR1022480.contigs.RAST.CDS.2860 and ERR1022480.contigs.RAST.CDS.2865 | -
3OAR10M11: 10-methyl-3-oxo-undecanoyl-ACPNADP+ oxidoreductase | 10-methyl-3-oxo-undecanoyl-ACP + proton + Nicotinamide adenine dinucleotide phosphate - reduced <=> 10-methyl-3-hydroxy-undecanoyl-ACP + Nicotinamide adenine dinucleotide phosphate | cytoplasm | 1.1.1.100 | ERR1022480.contigs.RAST.CDS.822 or ERR1022480.contigs.RAST.CDS.1400 or ERR1022480.contigs.RAST.CDS.2864 or ERR1022480.contigs.RAST.CDS.2537 or ERR1022480.contigs.RAST.CDS.1336 | -
ECOAH1R: 3-hydroxyacyl-CoA ((R)-3-hydroxybutanoyl-CoA) | (R)-3-hydroxybutanoyl-CoA(4-) <=> crotonoyl-CoA(4-) + Water | cytoplasm | 4.2.1.55 | ERR1022480.contigs.RAST.CDS.514 | -
FACOAL140i: Fatty-Acid- Coenzyme A Ligase (Tetradecanoate) | ATP + Coenzyme A + tetradecanoate (n-C14:0) => AMP + Diphosphate + Tetradecanoyl-CoA (n-C14:0CoA) | cytoplasm | 6.2.1.3 | ERR1022480.contigs.RAST.CDS.1991 or ERR1022480.contigs.RAST.CDS.193 | -
FACOAL160i: C160 Fatty Acid Activation | ATP + Coenzyme A + Hexadecanoate (n-C16:0) => AMP + Palmitoyl-CoA (n-C16:0CoA) + Diphosphate | cytoplasm | 6.2.1.3 | ERR1022480.contigs.RAST.CDS.1991 or ERR1022480.contigs.RAST.CDS.193 | -
FACOAL161: Fatty-Acid- Coenzyme A Ligase (Hexadecenoate) | ATP + Coenzyme A + Hexadecenoate (n-C16:1) <=> AMP + Hexadecenoyl-CoA (n-C16:1CoA) + Diphosphate | cytoplasm | - | ERR1022480.contigs.RAST.CDS.193 or ERR1022480.contigs.RAST.CDS.1991 | -
FACOAL180i: C180 Fatty Acid Activation | ATP + Coenzyme A + octadecanoate (n-C18:0) => AMP + Diphosphate + Stearoyl-CoA (n-C18:0CoA) | cytoplasm | 6.2.1.3 | ERR1022480.contigs.RAST.CDS.193 or ERR1022480.contigs.RAST.CDS.1991 | -
FACOAL181i: C181 Fatty Acid Activation | ATP + Coenzyme A + octadecenoate (n-C18:1) => AMP + Octadecenoyl-CoA (n-C18:1CoA) + Diphosphate | cytoplasm | 6.2.1.3 | ERR1022480.contigs.RAST.CDS.1991 or ERR1022480.contigs.RAST.CDS.193 | -
FACOALAI15: fatty-acid--CoA ligase (ANTEISO15) | ATP + Coenzyme A + Fatty acid (Anteiso-C15:0) <=> fa4coa,Anteiso-C15:0 CoA Anteisopentadecanoyl-CoA + AMP + Diphosphate | cytoplasm | 6.2.1.3 | ERR1022480.contigs.RAST.CDS.1991 or ERR1022480.contigs.RAST.CDS.193 | -
FACOALAI17: fatty-acid--CoA ligase (ANTEISO17) | ATP + Coenzyme A + Fatty acid (Anteiso-C17:0) <=> fa12coa,Anteiso-C17:0 CoA Anteisoheptadecanoyl-CoA + AMP + Diphosphate | cytoplasm | 6.2.1.3 | ERR1022480.contigs.RAST.CDS.193 or ERR1022480.contigs.RAST.CDS.1991 | -
FACOALI14: fatty-acid--CoA ligase (ISO14) | ATP + Coenzyme A + Fatty acid (Iso-C14:0) <=> AMP + fa1coa,Iso-C14:0 CoA Isotetradecanoyl-CoA + Diphosphate | cytoplasm | 6.2.1.3 | ERR1022480.contigs.RAST.CDS.193 or ERR1022480.contigs.RAST.CDS.1991 | -
FACOALI15: fatty-acid--CoA ligase (ISO15) | ATP + Coenzyme A + Fatty acid (Iso-C15:0) <=> AMP + fa3coa,Iso-C15:0 CoA Isopentadecanoyl-CoA + Diphosphate | cytoplasm | 6.2.1.3 | ERR1022480.contigs.RAST.CDS.1991 or ERR1022480.contigs.RAST.CDS.193 | -
FACOALI16: fatty-acid--CoA ligase (ISO16) | ATP + Coenzyme A + Fatty acid (iso-C16:0) <=> AMP + fa6coa,Iso-C16:0 CoA Isohexadecanoyl-CoA + Diphosphate | cytoplasm | 6.2.1.3 | ERR1022480.contigs.RAST.CDS.1991 or ERR1022480.contigs.RAST.CDS.193 | -
FACOALI17: fatty-acid--CoA ligase (ISO17) | ATP + Coenzyme A + Fatty acid (Iso-C17:0) <=> AMP + fa11coa, Iso-C17:0 CoA Isoheptadecanoyl-CoA + Diphosphate | cytoplasm | 6.2.1.3 | ERR1022480.contigs.RAST.CDS.1991 or ERR1022480.contigs.RAST.CDS.193 | -
HACD1: 3-hydroxyacyl-CoA dehydrogenase (acetoacetyl-CoA) | Acetoacetyl-CoA + proton + Nicotinamide adenine dinucleotide - reduced <=> (S)-3-hydroxybutanoyl-CoA(4-) + Nicotinamide adenine dinucleotide | cytoplasm | 1.1.1.35 | unknown gene and ERR1022480.contigs.RAST.CDS.513 | -
HACD2: 3-hydroxyacyl-CoA dehydrogenase (3-oxohexanoyl-CoA) | 3-Oxohexanoyl-CoA + proton + Nicotinamide adenine dinucleotide - reduced <=> (S)-3-Hydroxyhexanoyl-CoA + Nicotinamide adenine dinucleotide | cytoplasm | 1.1.1.35 | ERR1022480.contigs.RAST.CDS.513 and unknown gene | -
HACD3: 3-hydroxyacyl-CoA dehydrogenase (3-oxooctanoyl-CoA) | 3-Oxooctanoyl-CoA + proton + Nicotinamide adenine dinucleotide - reduced <=> (S)-3-Hydroxyoctanoyl-CoA + Nicotinamide adenine dinucleotide | cytoplasm | 1.1.1.35 | unknown gene and ERR1022480.contigs.RAST.CDS.513 | -
HACD4: 3-hydroxyacyl-CoA dehydrogenase (3-oxodecanoyl-CoA) | 3-Oxodecanoyl-CoA + proton + Nicotinamide adenine dinucleotide - reduced <=> (S)-3-Hydroxydecanoyl-CoA + Nicotinamide adenine dinucleotide | cytoplasm | 1.1.1.35 | ERR1022480.contigs.RAST.CDS.513 and unknown gene | -
HACD5: 3-hydroxyacyl-CoA dehydrogenase (3-oxododecanoyl-CoA) | 3-Oxododecanoyl-CoA + proton + Nicotinamide adenine dinucleotide - reduced <=> (S)-3-Hydroxydodecanoyl-CoA + Nicotinamide adenine dinucleotide | cytoplasm | 1.1.1.35 | unknown gene and ERR1022480.contigs.RAST.CDS.513 | -
HACD6: 3-hydroxyacyl-CoA dehydrogenase (3-oxotetradecanoyl-CoA) | 3-Oxotetradecanoyl-CoA + proton + Nicotinamide adenine dinucleotide - reduced <=> (S)-3-Hydroxytetradecanoyl-CoA + Nicotinamide adenine dinucleotide | cytoplasm | 1.1.1.35 | ERR1022480.contigs.RAST.CDS.513 and unknown gene | -
HACD7: 3-hydroxyacyl-CoA dehydrogenase (3-oxohexadecanoyl-CoA) | 3-oxopalmitoyl-CoA(4-) + proton + Nicotinamide adenine dinucleotide - reduced <=> (S)-3-Hydroxyhexadecanoyl-CoA + Nicotinamide adenine dinucleotide | cytoplasm | 1.1.1.35 | unknown gene and ERR1022480.contigs.RAST.CDS.513 | -
HACD9: 3-hydroxyacyl-CoA dehydrogenase (2-Methylacetoacetyl-CoA) | (2S,3S)-3-hydroxy-2-methylbutanoyl-CoA(4-) + Nicotinamide adenine dinucleotide <=> 2-methylacetoacetyl-CoA(4-) + proton + Nicotinamide adenine dinucleotide - reduced | cytoplasm | 1.1.1.35 | unknown gene and ERR1022480.contigs.RAST.CDS.513 | -
HADPCOADH3: 3-hydroxyadipyl-CoA dehydrogenase (NADH) | (3S)-3-Hydroxyadipyl-CoA + Nicotinamide adenine dinucleotide => proton + Nicotinamide adenine dinucleotide - reduced + 3-Oxoadipyl-CoA | cytoplasm | 1.1.1.35 | unknown gene and ERR1022480.contigs.RAST.CDS.513 | -
KAS14: beta-ketoacyl-ACP synthase | Acetyl-ACP + proton + Malonyl-[acyl-carrier protein] => acyl carrier protein + Acetoacetyl-ACP + Carbon dioxide | cytoplasm | 2.3.1.41 | ERR1022480.contigs.RAST.CDS.2865 and ERR1022480.contigs.RAST.CDS.2860 | -
3OAR40: 3-oxoacyl-[acyl-carrier-protein] reductase (n-C4:0) | Acetoacetyl-ACP + proton + Nicotinamide adenine dinucleotide phosphate - reduced <=> (3R)-3-Hydroxyacyl-[acyl-carrier protein] + Nicotinamide adenine dinucleotide phosphate | cytoplasm | 1.1.1.100 | ERR1022480.contigs.RAST.CDS.822 or ERR1022480.contigs.RAST.CDS.2864 or ERR1022480.contigs.RAST.CDS.1400 or ERR1022480.contigs.RAST.CDS.1336 or ERR1022480.contigs.RAST.CDS.2537 | -

Genes: ERR1022480.contigs.RAST.CDS.1400, ERR1022480.contigs.RAST.CDS.2864, ERR1022480.contigs.RAST.CDS.822, ERR1022480.contigs.RAST.CDS.2537, ERR1022480.contigs.RAST.CDS.1336, ERR1022480.contigs.RAST.CDS.2865, ERR1022480.contigs.RAST.CDS.2860, ERR1022480.contigs.RAST.CDS.514, ERR1022480.contigs.RAST.CDS.1991, ERR1022480.contigs.RAST.CDS.193, ERR1022480.contigs.RAST.CDS.513